16bestgem Ectocarpus fasciculatus MALE: plasmalogen degradation
Organism: Ectocarpus fasciculatus
4 reactions and 2 genes.

1. RXN-17737
   a 1-(1-alkenyl)-sn-glycero-3-phosphocholine + H2O → a 1-alk-1-enyl-sn-glycerol + phosphocholine + H+  (cytosol)
   Genes: E_fasciculatus_M_contig23_7762_1

2. RXN-17738
   a 1-O-(alk-1-enyl)-sn-glycero-3-phosphoethanolamine + H2O → a 1-alk-1-enyl-sn-glycerol + O-phosphoethanolamine + H+  (cytosol)
   Genes: E_fasciculatus_M_contig23_7762_1

3. RXN-17740
   a 1-O-(alk-1-enyl)-sn-glycero-3-phosphoethanolamine + H2O → a 1-O-(alk-1-enyl)-sn-3-phosphoglycerol + ethanolamine + H+  (cytosol)
   Genes: E_fasciculatus_M_contig156_4272_1

4. RXN-17741
   a 1-(1-alkenyl)-sn-glycero-3-phosphocholine + H2O → a 1-O-(alk-1-enyl)-sn-3-phosphoglycerol + choline + H+  (cytosol)
   Genes: E_fasciculatus_M_contig156_4272_1

Genes: E_fasciculatus_M_contig23_7762_1, E_fasciculatus_M_contig156_4272_1